A KEGG organism pathway
Organism: Leucobacter luti (Prokaryotes > Bacteria > Actinomycetota > Leucobacter)
The steps and any description are KEGG's general ones. This genome's genes are matched to them by orthology.

## Reaction sequence 1
1) 3-Phospho-D-glycerate => 3-Phosphonooxypyruvate. 3-Phospho-D-glycerate + NAD+ <=> 3-Phosphonooxypyruvate + NADH + H+ (R01513, EC 1.1.1.95). Catalysed by D-3-phosphoglycerate dehydrogenase / 2-oxoglutarate reductase: serA (K1X41_04150), K1X41_09395, K1X41_09660, K1X41_09690, K1X41_09795.
2) 3-Phosphonooxypyruvate => O-Phospho-L-serine. O-Phospho-L-serine + 2-Oxoglutarate <=> 3-Phosphonooxypyruvate + L-Glutamate (R04173, EC 2.6.1.52). Catalysed by phosphoserine aminotransferase: serC (K1X41_11830).
3) O-Phospho-L-serine => L-Serine. O-Phospho-L-serine + H2O <=> L-Serine + Orthophosphate (R00582, EC 3.1.3.3). Catalysed by phosphoserine phosphatase: serB (K1X41_01825).

## Reaction sequence 2 (genes listed for only part of it)
1) D-Ribulose 5-phosphate + Formaldehyde => D-arabino-Hex-3-ulose 6-phosphate. Reaction R05338. No gene is listed for this step.
2) D-arabino-Hex-3-ulose 6-phosphate => D-Fructose 6-phosphate. Reaction R05339. No gene is listed for this step.
3) D-Fructose 6-phosphate => D-Fructose 1,6-bisphosphate. ATP + D-Fructose 6-phosphate <=> ADP + D-Fructose 1,6-bisphosphate (R00756, EC 2.7.1.11). Catalysed by ATP-dependent phosphofructokinase / diphosphate-dependent phosphofructokinase: K1X41_06270.
4) D-Fructose 1,6-bisphosphate <=> D-Glyceraldehyde 3-phosphate. D-Fructose 1,6-bisphosphate <=> Glycerone phosphate + D-Glyceraldehyde 3-phosphate (R01068, EC 4.1.2.13). Catalysed by fructose-bisphosphate aldolase, class II: fbaA (K1X41_13205).

## Further reactions
  Glycine => L-Serine. 5,10-Methylenetetrahydrofolate + Glycine + H2O <=> Tetrahydrofolate + L-Serine (R00945, EC 2.1.2.1). Catalysed by glycine hydroxymethyltransferase: K1X41_07445, K1X41_13800.
  2-Phospho-D-glycerate <=> Phosphoenolpyruvate. 2-Phospho-D-glycerate <=> Phosphoenolpyruvate + H2O (R00658, EC 4.2.1.11). Catalysed by enolase 1/2/3: eno (K1X41_04600).
  Oxaloacetate => (S)-Malate. (S)-Malate + NAD+ <=> Oxaloacetate + NADH + H+ (R00342, EC 1.1.1.37). Catalysed by malate dehydrogenase: K1X41_03595.
  Acetate <=> Acetyl phosphate. ATP + Acetate <=> ADP + Acetyl phosphate (R00315, EC 2.7.2.1). Catalysed by acetate kinase: K1X41_07100.
  Acetyl phosphate <=> Acetyl-CoA. Acetyl-CoA + Orthophosphate <=> CoA + Acetyl phosphate (R00230, EC 2.3.1.8). Catalysed by phosphate acetyltransferase: pta (K1X41_07105).
  Acetate <=> Acetyl-CoA. ATP + Acetate + CoA <=> AMP + Diphosphate + Acetyl-CoA (R00235, EC 6.2.1.1). Catalysed by acetyl-CoA synthetase: acs (K1X41_07015), K1X41_10675.
  (2R)-3-Sulfolactate => 3-Sulfopyruvate. (2R)-3-Sulfolactate + NAD+ <=> 3-Sulfopyruvate + NADH + H+ (R07136, EC 1.1.1.37). Catalysed by malate dehydrogenase: K1X41_03595.
  D-Fructose 1,6-bisphosphate => D-Fructose 6-phosphate. D-Fructose 1,6-bisphosphate + H2O <=> D-Fructose 6-phosphate + Orthophosphate (R00762, EC 3.1.3.11). Catalysed by fructose-1,6-bisphosphatase II: glpX (K1X41_13210).
  L-Serine => 5,10-Methylenetetrahydromethanopterin. L-Serine + 5,6,7,8-Tetrahydromethanopterin <=> 5,10-Methylenetetrahydromethanopterin + Glycine + H2O (R09099, EC 2.1.2.1). Catalysed by glycine hydroxymethyltransferase: K1X41_07445, K1X41_13800.
  2-Phospho-D-glycerate <=> 3-Phospho-D-glycerate (R01518, EC 5.4.2.11). Catalysed by 2,3-bisphosphoglycerate-dependent phosphoglycerate mutase: K1X41_12055.
  Formaldehyde => Formate. Formaldehyde + NAD+ + H2O <=> Formate + NADH + H+ (R00604, EC 1.2.1.46). Catalysed by glutathione-independent formaldehyde dehydrogenase: fdhA (K1X41_08110).
  S-(Hydroxymethyl)glutathione => S-Formylglutathione. S-(Hydroxymethyl)glutathione + NAD+ <=> S-Formylglutathione + NADH + H+ (R06983, EC 1.1.1.284). Catalysed by S-(hydroxymethyl)glutathione dehydrogenase / alcohol dehydrogenase: K1X41_03155, K1X41_13950, K1X41_14710.
  5,6,7,8-Tetrahydromethanopterin + Formaldehyde => 5,10-Methylenetetrahydromethanopterin. 5,6,7,8-Tetrahydromethanopterin + Formaldehyde <=> 5,10-Methylenetetrahydromethanopterin + H2O (R08058, EC 4.2.1.147). Catalysed by 5,6,7,8-tetrahydromethanopterin hydro-lyase: fae (K1X41_04055).

This pathway is Methane metabolism - Leucobacter luti.
KEGG pathway llut00680
Class: Metabolism > Energy metabolism

## Modules complete in this genome
  Serine biosynthesis, glycerate-3P => serine (M00020)
